A KEGG organism pathway
Organism: Sphingopyxis sp. J-6 (Prokaryotes > Bacteria > Alphaproteobacteria > Sphingopyxis)
The steps and any description are KEGG's general ones. This genome's genes are matched to them by orthology.

## Reactions
3-[(3aS,4S,5R,7aS)-5-Hydroxy-7a-methyl-1-oxooctahydro-1H-inden-4-yl]-3-oxopropanoyl-CoA => Acetyl-CoA + (3aS,4S,5R,7aS)-5-Hydroxy-7a-methyl-1-oxooctahydro-1H-indene-4-carboxyl-CoA. 3-[(3aS,4S,5R,7aS)-5-Hydroxy-7a-methyl-1-oxooctahydro-1H-inden-4-yl]-3-oxopropanoyl-CoA + CoA <=> (3aS,4S,5R,7aS)-5-Hydroxy-7a-methyl-1-oxooctahydro-1H-indene-4-carboxyl-CoA + Acetyl-CoA (R13479, EC 2.3.1.16). Catalysed by acetyl-CoA acyltransferase: V6U71_00490, V6U71_01170, V6U71_05025.
9-Carboxy-6-methyl-3,7-dioxononanoyl-CoA => Acetyl-CoA + 7-Carboxy-4-methyl-5-oxoheptanoyl-CoA. 9-Carboxy-6-methyl-3,7-dioxononanoyl-CoA + CoA <=> 7-Carboxy-4-methyl-5-oxoheptanoyl-CoA + Acetyl-CoA (R13483, EC 2.3.1.16). Catalysed by acetyl-CoA acyltransferase: V6U71_00490, V6U71_01170, V6U71_05025.
(25R)-3-Oxocholest-4-en-26-oyl-CoA <=> (25S)-3-Oxocholest-4-en-26-oyl-CoA (R13462, EC 5.1.99.4). Catalysed by alpha-methylacyl-CoA racemase: V6U71_09100.
3,24-Dioxocholest-4-en-26-oyl-CoA => Propanoyl-CoA + 3-Oxochol-4-en-24-oyl-CoA. 3,24-Dioxocholest-4-en-26-oyl-CoA + CoA <=> 3-Oxochol-4-en-24-oyl-CoA + Propanoyl-CoA (R13467, EC 2.3.1.16). Catalysed by acetyl-CoA acyltransferase: V6U71_00490, V6U71_01170, V6U71_05025.
3,22-Dioxochol-4-en-24-oyl-CoA => Acetyl-CoA + 3-Oxopregnene-20-carboxyl-CoA. 3,22-Dioxochol-4-en-24-oyl-CoA + CoA <=> 3-Oxopregnene-20-carboxyl-CoA + Acetyl-CoA (R13471, EC 2.3.1.16). Catalysed by acetyl-CoA acyltransferase: V6U71_00490, V6U71_01170, V6U71_05025.

This pathway is Steroid degradation - Sphingopyxis sp. J-6.
KEGG pathway spjj00984
Class: Metabolism > Xenobiotics biodegradation and metabolism
